# Brevibacillus sp. TJ4

Carbohydrate-active enzymes of this genome, by CAZy family (locus or protein name [GenBank protein]).
Taxonomy ID: 3234853
Lineage: cellular organisms; Bacteria; Bacillati; Bacillota; Bacilli; Caryophanales; Paenibacillaceae; Brevibacillus; unclassified Brevibacillus
Glycoside Hydrolases (GH) in 14 proteins; GlycosylTransferases (GT) in 38 proteins; Carbohydrate Esterases (CE) in 8 proteins; Carbohydrate-Binding Modules (CBM) in 6 proteins

GH4
  ACAF76_000830 [XQS33207.1]
GH15
  ACAF76_004965 [XQS33986.1]
  ACAF76_007105 [XQS34370.1]
GH18
  ACAF76_011415 [XQS31226.1]
  ACAF76_017190 [XQS32297.1]
GH23
  ACAF76_012035 [XQS31342.1]
  ACAF76_015890 [XQS32067.1]
GH39
  ACAF76_000800 [XQS33202.1]
GH57+GT4
  ACAF76_007095 [XQS34368.1]
GH73
  ACAF76_006640 [XQS34279.1]
GH126
  ACAF76_003715 [XQS33756.1]
GH130
  ACAF76_010270 [XQS34970.1]
GH171+CE4
  ACAF76_013525 [XQS31628.1]
GT1
  ACAF76_000015 [XQS33051.1]
GT2
  ACAF76_012490 [XQS31427.1]
  ACAF76_019580 [XQS32724.1]
  ACAF76_001735 [XQS33378.1]
  ACAF76_001700 [XQS33371.1]
  ACAF76_006370 [XQS34230.1]
  ACAF76_017825 (fragment) [XQS32418.1]
  ACAF76_003730 [XQS33759.1]
  ACAF76_016130 [XQS32112.1]
  ACAF76_002655 [XQS33553.1]
  ACAF76_011730 [XQS31282.1]
  ACAF76_005215 [XQS34032.1]
GT2+GT2
  ACAF76_019585 [XQS32725.1]
GT4
  ACAF76_019575 [XQS32723.1]
  ACAF76_011720 [XQS31280.1]
  ACAF76_007735 [XQS34489.1]
  ACAF76_015255 [XQS31945.1]
  ACAF76_011835 (BshA) [XQS31302.1]
  ACAF76_010250 [XQS34966.1]
  ACAF76_011740 [XQS31283.1]
GT26
  ACAF76_005240 [XQS34037.1]
  ACAF76_001540 [XQS33340.1]
GT27
  ACAF76_014980 [XQS31893.1]
  ACAF76_001580 [XQS33348.1]
GT28
  ACAF76_012740 [XQS31476.1]
  ACAF76_006930 (MurG) [XQS34336.1]
  ACAF76_005775 [XQS34121.1]
GT51
  ACAF76_005480 [XQS34082.1]
  ACAF76_005070 [XQS34004.1]
  ACAF76_001155 [XQS33269.1]
GT119
  ACAF76_014720 (RodA) [XQS31841.1]
  ACAF76_021005 [XQS32961.1]
  ACAF76_012920 (FtsW) [XQS31510.1]
  ACAF76_006925 (SpovE) [XQS34335.1]
GTnc
  ACAF76_005230 [XQS34035.1]
  ACAF76_010395 [XQS34993.1]
  ACAF76_015250 [XQS31944.1]
CE4
  ACAF76_007720 (PdaA) [XQS34486.1]
  ACAF76_020175 (PdaB) [XQS32821.1]
  ACAF76_003490 [XQS33713.1]
  ACAF76_008955 [XQS34725.1]
  ACAF76_003265 [XQS33671.1]
CE9
  ACAF76_004515 (NagA) [XQS33900.1]
CE14
  ACAF76_011840 (Bshb1) [XQS31303.1]
CBM50
  ACAF76_013305 [XQS31584.1]
  ACAF76_014820 [XQS31861.1]
  ACAF76_011500 [XQS31238.1]
  ACAF76_014620 (SafA) [XQS31821.1]
CBM50+CBM50
  ACAF76_001275 [XQS33291.1]
CBM50+CBM50+GH18
  ACAF76_010005 [XQS34920.1]